Clusters of the STRING functional association network
Organism: Aneurinibacillus aneurinilyticus ATCC 12856

Mixed, incl. P-type ATPase, subfamily IB, and Helix_turn_helix, Arsenical Resistance Operon Repressor: ERI11743.1, ERI11736.1, ERI10461.1, ERI10374.1, ERI10375.1, ERI10209.1, ERI10210.1, ERI10211.1, ERI09935.1, ERI09936.1, ERI09442.1, ERI09443.1, ERI09294.1, ERI08547.1, ERI08548.1, ERI08549.1, ERI08550.1, ERI08551.1, ERI08552.1, ERI07798.1, ERI07799.1, ERI07800.1, ERI07560.1, ERI07561.1
Mixed, incl. P-type ATPase, subfamily IB, and Helix_turn_helix, Arsenical Resistance Operon Repressor: ERI11743.1, ERI10461.1, ERI10374.1, ERI10375.1, ERI09294.1, ERI08547.1, ERI08548.1, ERI08549.1, ERI08550.1, ERI08551.1, ERI08552.1, ERI07798.1, ERI07799.1, ERI07800.1, ERI07561.1
P-type ATPase, subfamily IB, and Helix_turn_helix, Arsenical Resistance Operon Repressor: ERI11743.1, ERI10461.1, ERI10374.1, ERI10375.1, ERI09294.1, ERI08548.1, ERI07798.1, ERI07799.1, ERI07800.1, ERI07561.1
P-type ATPase, subfamily IB, and Helix_turn_helix, Arsenical Resistance Operon Repressor: ERI11743.1, ERI10461.1, ERI09294.1, ERI08548.1, ERI07561.1
Mixed, incl. Acyl-coenzyme A thioesterase 13: ERI08547.1, ERI08549.1, ERI08550.1, ERI08551.1, ERI08552.1
Mixed, incl. Redoxin, and Response to host: ERI10209.1, ERI10210.1, ERI10211.1, ERI09442.1, ERI09443.1
Mixed, incl. Peptidase M48, and CopC domain: ERI09561.1, ERI09562.1, ERI06682.1, ERI06683.1, ERI06684.1
Mostly uncharacterized, incl. Thioredoxin domain, and OsmC/Ohr family: ERI11700.1, ERI11701.1, ERI11702.1, ERI11703.1, ERI10467.1, ERI10468.1, ERI10469.1, ERI09019.1, ERI07665.1, ERI07666.1, ERI07164.1, ERI07165.1, ERI07166.1, ERI07167.1, ERI07168.1, ERI04894.1, ERI04895.1, ERI04896.1, ERI04897.1, ERI04898.1, ERI04511.1, ERI04512.1
Mixed, incl. Thioredoxin, conserved site, and OsmC/Ohr family: ERI11700.1, ERI11701.1, ERI11702.1, ERI11703.1, ERI10467.1, ERI10468.1, ERI10469.1, ERI09019.1, ERI07665.1, ERI07666.1, ERI07164.1, ERI07165.1, ERI07166.1, ERI07167.1, ERI07168.1
Mixed, incl. Thioredoxin, conserved site, and Oligopeptidase F: ERI10467.1, ERI10468.1, ERI10469.1, ERI09019.1, ERI07665.1, ERI07666.1
Mixed, incl. NusB family, and Kae1/TsaD family: ERI08032.1, nusB, ERI08034.1, ERI08035.1, ERI08036.1
Mixed, incl. OsmC/Ohr family: ERI07164.1, ERI07165.1, ERI07166.1, ERI07167.1, ERI07168.1
Mixed, incl. Cation efflux family, and Ferritin-like superfamily: ERI04894.1, ERI04895.1, ERI04896.1, ERI04897.1, ERI04898.1
Mixed, incl. Transposition, and DDE transposase sub-family: ERI11688.1, ERI11689.1, ERI11690.1, ERI11691.1, ERI11410.1, ERI11411.1, ERI11412.1, ERI11413.1, ERI11414.1, ERI11091.1, ERI10765.1, ERI10766.1, ERI10656.1, ERI10657.1, ERI10633.1, ERI10206.1, ERI10207.1, ERI10208.1, ERI09421.1, ERI09386.1, ERI09108.1, ERI09109.1, ERI08931.1, ERI08930.1, ERI08893.1, ERI08894.1, ERI08895.1, ERI08896.1, ERI08419.1, ERI08420.1, ERI08007.1, ERI07877.1, ERI07878.1, ERI07879.1, ERI07468.1, ERI07469.1, ERI07423.1, ERI07364.1, ERI07365.1, ERI07366.1, ERI07367.1, ERI07188.1, ERI07158.1, ERI07159.1, ERI06050.1, ERI05695.1, ERI05696.1, ERI05088.1, ERI05089.1, ERI05090.1, ERI05091.1, ERI05092.1, ERI04852.1, ERI04813.1, ERI04808.1, ERI04809.1, ERI04717.1
Mixed, incl. Carotenoid biosynthesis, and DDE transposase sub-family: ERI11688.1, ERI11689.1, ERI11690.1, ERI11691.1, ERI11410.1, ERI11411.1, ERI11412.1, ERI11413.1, ERI11414.1, ERI09421.1, ERI09108.1, ERI09109.1, ERI08931.1, ERI08930.1, ERI08007.1, ERI07877.1, ERI07878.1, ERI07879.1, ERI07468.1, ERI07469.1, ERI05088.1, ERI05089.1, ERI05090.1, ERI05091.1, ERI05092.1, ERI04813.1, ERI04808.1, ERI04809.1, ERI04717.1
Mixed, incl. Carotenoid biosynthesis, and Winged helix-turn helix: ERI11410.1, ERI09421.1, ERI09108.1, ERI09109.1, ERI08931.1, ERI08930.1, ERI08007.1, ERI07877.1, ERI07878.1, ERI07879.1, ERI07468.1, ERI07469.1, ERI05088.1, ERI05089.1, ERI05090.1, ERI05091.1, ERI05092.1, ERI04813.1, ERI04808.1, ERI04809.1, ERI04717.1
Mixed, incl. Carotenoid biosynthesis, and Winged helix-turn helix: ERI11410.1, ERI09421.1, ERI09108.1, ERI09109.1, ERI08931.1, ERI08930.1, ERI08007.1, ERI07877.1, ERI07878.1, ERI07879.1, ERI07468.1, ERI07469.1, ERI04813.1, ERI04808.1, ERI04809.1, ERI04717.1
Mixed, incl. Transposase IS605, OrfB, C-terminal, and DDE transposase sub-family: ERI11410.1, ERI09421.1, ERI09108.1, ERI09109.1, ERI08931.1, ERI08930.1, ERI08007.1, ERI07877.1, ERI07878.1, ERI07879.1, ERI04717.1
Mixed, incl. Transposase IS605, OrfB, C-terminal, and RRXRR domain: ERI11410.1, ERI09421.1, ERI08931.1, ERI08930.1, ERI08007.1, ERI04717.1
Mixed, incl. Phenol-containing compound catabolic process, and Carotenoid biosynthesis: ERI05088.1, ERI05089.1, ERI05090.1, ERI05091.1, ERI05092.1
Mixed, incl. Phosphoribosyltransferase-like, and rRNA processing: ERI08766.1, ERI08768.1, pth, prs, glmU, spoVG, ERI08774.1, ERI08775.1, ERI08777.1, ERI08778.1, ERI08779.1, rsmA, rnmV, ERI08782.1, ERI08783.1
Mixed, incl. Transposition, and DNA replication protein DnaC/insertion sequence putative ATP-binding protein: ERI11091.1, ERI10765.1, ERI10766.1, ERI10633.1, ERI10206.1, ERI10207.1, ERI10208.1, ERI09386.1, ERI08893.1, ERI08894.1, ERI08895.1, ERI08896.1, ERI08419.1, ERI08420.1, ERI07423.1, ERI07364.1, ERI07365.1, ERI07366.1, ERI07367.1, ERI07188.1, ERI07158.1, ERI07159.1, ERI06050.1, ERI05695.1, ERI05696.1, ERI04852.1
Mixed, incl. DNA replication protein DnaC/insertion sequence putative ATP-binding protein, and DDE transposase retroviral integrase sub-family: ERI11091.1, ERI10633.1, ERI09386.1, ERI08419.1, ERI08420.1, ERI07188.1, ERI07158.1, ERI07159.1, ERI05695.1, ERI05696.1, ERI04852.1
DNA replication protein DnaC/insertion sequence putative ATP-binding protein, and DDE transposase retroviral integrase sub-family: ERI08419.1, ERI08420.1, ERI07188.1, ERI05695.1, ERI05696.1, ERI04852.1
Mixed, incl. Phosphoribosyltransferase-like, and Cytidylyltransferase: ERI08766.1, ERI08768.1, pth, prs, glmU, spoVG, ERI08774.1, ERI08775.1, ERI08777.1, ERI08778.1
Mixed, incl. Endoribonuclease L-PSP, and Negative regulation of small molecule metabolic process: spoVG, ERI08774.1, ERI08775.1, ERI08777.1, ERI08778.1
Mixed, incl. DDE transposase sub-family, and DDE transposase sub-family: ERI10765.1, ERI10766.1, ERI08893.1, ERI08894.1, ERI08895.1, ERI08896.1, ERI07423.1, ERI07364.1, ERI07365.1, ERI07366.1, ERI07367.1, ERI06050.1
Mixed, incl. Sister chromatid cohesion: ERI08893.1, ERI08894.1, ERI08895.1, ERI08896.1, ERI07423.1
Mixed, incl. DDE transposase sub-family, and Resolvase, N-terminal catalytic domain: ERI11372.1, ERI11373.1, ERI11374.1, ERI11375.1, ERI11204.1, ERI10786.1, ERI10787.1, ERI10797.1, ERI10798.1, ERI10799.1, ERI10402.1, ERI10403.1, ERI09395.1, ERI09397.1, ERI09398.1, ERI07322.1
Resolvase, N-terminal catalytic domain: ERI10786.1, ERI10787.1, ERI10402.1, ERI10403.1, ERI07322.1
DDE transposase sub-family, and Protein of unknown function DUF2642: ERI11204.1, ERI10797.1, ERI10798.1, ERI10799.1, ERI09397.1
Mixed, incl. Response to virus, and Glyoxalase-like domain: ERI09413.1, ERI09414.1, ERI09415.1, ERI09416.1, ERI09417.1, ERI09419.1, ERI07853.1, cas2, cas1, ERI07856.1, ERI07857.1, ERI07858.1, ERI07859.1, ERI07860.1, ERI07861.1, ERI07862.1, ERI06028.1, ERI06029.1, ERI06030.1, ERI06031.1, ERI06032.1
Mixed, incl. Response to virus, and HTH domain: ERI07853.1, cas2, cas1, ERI07856.1, ERI07857.1, ERI07858.1, ERI07859.1, ERI07860.1, ERI07861.1, ERI07862.1, ERI06028.1, ERI06029.1, ERI06030.1, ERI06031.1, ERI06032.1
Response to virus, and HTH domain: ERI07853.1, cas2, cas1, ERI07856.1, ERI07857.1, ERI07858.1, ERI07859.1, ERI07860.1, ERI07861.1, ERI07862.1
Response to virus: ERI07857.1, ERI07858.1, ERI07859.1, ERI07860.1, ERI07861.1
Mixed, incl. Cytidylyltransferase, and Peptidyl-prolyl cis-trans isomerase, PpiC-type: ERI08766.1, ERI08768.1, pth, prs, glmU
Mixed, incl. PilZ domain: ERI06028.1, ERI06029.1, ERI06030.1, ERI06031.1, ERI06032.1
Mixed, incl. Glyoxalase-like domain, and DinB superfamily: ERI09413.1, ERI09414.1, ERI09415.1, ERI09416.1, ERI09417.1, ERI09419.1
Mostly uncharacterized, incl. Regulation of RNA stability, and DUF218 domain: ERI11308.1, ERI11309.1, ERI11310.1, ERI11311.1, ERI11313.1, ERI10288.1, ERI10289.1, ERI10293.1, ERI10294.1, ERI07644.1, ERI07645.1
Mixed, incl. Regulation of RNA stability, and DUF218 domain: ERI10288.1, ERI10289.1, ERI10293.1, ERI10294.1, ERI07644.1, ERI07645.1
